Metabolic network rhea_DEIRA of Deinococcus radiodurans (strain ATCC 13939 / DSM 20539 / JCM 16871 / CCUG 27074 / LMG 4051 / NBRC 15346 / NCIMB 9279 / VKM B-1422 / R1): one group of reactions.

- succinate-semialdehyde dehydrogenase (NADP(+)): NADP(+) + succinate semialdehyde + H2O <=> NADPH + 2 H(+) + succinate [generic compartment 1]. Genes: E5E91_RS15010
- glutamyl-tRNA reductase: tRNA(Glu) + NADP(+) + (S)-4-amino-5-oxopentanoate <=> NADPH + L-Glutamyl-tRNA(Glu) [generic compartment 1]. Genes: DR_2547
- aldehyde dehydrogenase (NAD(+)): NADH + a carboxylate <=> NAD(+) + an aldehyde + H2O [generic compartment 1]. Genes: adh
- [amino-group carrier protein]-6-phospho-L-2-aminoadipate reductase: [amino-group carrier protein]-C-terminal-N-(1-carboxy-5-phosphooxy-5-oxopentan-1-yl)-L-glutamine + NADPH <=> [amino-group carrier protein]-C-terminal-N-(1-carboxy-5-oxopentan-1-yl)-L-glutamine + NADP(+) + phosphate [generic compartment 1]. Genes: argC
- N-acetyl-gamma-glutamyl-phosphate reductase: N-acetyl-L-glutamate 5-semialdehyde + NADP(+) + phosphate <=> NADPH + N-acetyl-L-glutamyl 5-phosphate + H(+) [generic compartment 1]. Genes: argC
- glutamate-5-semialdehyde dehydrogenase: L-glutamate 5-semialdehyde + NADP(+) + phosphate <=> L-glutamyl 5-phosphate + NADPH + H(+) [generic compartment 1]. Genes: E5E91_RS09200

Group: Oxidoreductases: acting on the aldehyde or oxo group of donors (EC 1.2)
